Development of ureteric derived collecting system
Organism: Rattus norvegicus. WikiPathways WP5053.
This pathway was inferred from Homo sapiens pathway WP5053.gpml (WP5053_r140093) with a 94.0% conversion rate.
Classified as: CAKUT; kidney disease; kidney cell; Fraser syndrome; signaling pathway; Pallister-Hall syndrome; Kallmann syndrome

This pathway describes the gene signaling pathway active in the development of the ureteric collection system in human kidney development. Mutations in essential genes within this pathway can lead to development of CAKUT (congenital anomalies of the kidney and urinary tract).

Interactions:
- Eya1 binds Six1 (PMID 15141091)
- Eya1 stimulates Gdnf (PMID 17785448)
- Bmp4 needs Six1 (PMID 15141091)
- Six1 stimulates Gdnf (PMID 15141091)
- Bmp4 stimulates Smad1 (inhibited by Fras1; PMID 17522159, 18787044)
- Bmp4 binds (Bmpr1a, Bmpr2) (PMID 29079659)
- (Bmpr1a, Bmpr2) stimulates Smad1 (PMID 29079659)
- Gdnf stimulates Ret
- Ret stimulates (Etv4, Etv5) (PMID 19898483, 20463033)
- Dcn stimulates Tgfb1 (PMID 9675033)
- Dcn inhibits Tgfb1
- Tgfb1 stimulates Smad1
- [Kallmann syndrome] -- ANOS1
- Fras1 binds Frem2:Fras1:Frem1 complex (PMID 16880404)
- Fras1 stimulates Gdf11 (PMID 18787044)
- Frem2:Fras1:Frem1 complex stimulates Itga8 (PMID 17462874)
- Itga8 stimulates Frem2:Fras1:Frem1 complex (PMID 17462874)
- Itga8 stimulates Gdnf (PMID 17537792)
- Gdf11 inhibits Smad1 (PMID 12414726)
- Gdf11 stimulates Hoxd11 (PMID 11203700)
- Hoxd11 stimulates Six2 (PMID 17785448)
- Hoxd11 stimulates Gdnf (PMID 17785448)
- Six2 stimulates Gdnf (PMID 15327782)
- GREM1 binds (Bmpr1a, Bmpr2) (PMID 29079659)
- Shh stimulates Smo (PMID 16396903)
- Smo stimulates Gli3 (PMID 16396903)
- Gli3 stimulates Tgfb2 (PMID 29945868)
- Gli3 stimulates Wnt11 (PMID 19809516)
- Gli3 inhibits Pax2 (PMID 16396903, 26604140)
- Gli3 stimulates Ret (PMID 19809516)
- Pax2 stimulates Gdnf (PMID 15141091)
- Bmper binds (Bmpr1a, Bmpr2) (PMID 29079659)
- Grip1 leads to Frem2:Fras1:Frem1 complex
- Gpc3 modifies (Bmpr1a, Bmpr2) (PMID 29079659)
- Ctdnep1 binds (Bmpr1a, Bmpr2) (PMID 29079659)
- Crim1 binds (Bmpr1a, Bmpr2) (PMID 29079659)
- Hoxa11 stimulates Itga8 (PMID 12060755)
- Fst binds (Bmpr1a, Bmpr2) (PMID 29079659)
- Bmp2 binds (Bmpr1a, Bmpr2) (PMID 29079659)
- Bmp5 binds (Bmpr1a, Bmpr2) (PMID 29079659)
- Bmp7 binds (Bmpr1a, Bmpr2) (PMID 29079659)
- AABR07007068.1 (Gfra1) binds Gdnf
- Townes-Brocks syndrome -- Sall1
- Sall1 stimulates Gdnf
- Spry1 inhibits Ret (Evidence in mouse only; PMID 23064016)
- (Rara, Rarg, Rarb) stimulates Ret (PMID 10021334, 11138002)
- Wnt11 stimulates Gdnf

Also drawn, without a connecting line: Vangl2; Celsr1; Ccnd1; Gli1; GLI2; Mycs

Genes and proteins (48): Frem2, Vangl2, Celsr1, Gpc3, Hoxd11, Bmp5, Wnt11, Ccnd1, Rara, Shh, Ret, Bmp4, Rarg, Grip1, Gdf11, Etv4, Fst, Ctdnep1, Mycs, Tgfb2, Bmper, Etv5, Crim1, Six1, Itga8, Sall1, Fras1, Spry1, Grem1, Bmpr1a, Smad1, Bmp7, Eya1, Rarb, Tgfb1, Hoxa11, Gfra1, Pax2, Dcn, Gdnf, Bmp2, Gli1, Smo, Bmpr2, Gli3, Frem1, Six2, Gli2

Linked pathways: Kallmann syndrome
Diagram labels: BMP signaling cascade with role in CAKUT; control branching of uretric system; SHH/SMO axis; required for normal kidney development GLI3 in the normal form is required - vs. transcriptional repressor form - in the ureteric cell lineage to decrease renal branching morphogenesis; Retinoic acid signalling
Notes on components:
- Bmp5: found only in mouse so far
- Fst: found only in mouse so far
- Ctdnep1: found only in mouse so far
- Crim1: found only in mouse so far
- ANOS1: also known as KAL-1, KAL1
- Bmp7: found only in mouse so far
- Bmp2: found only in mouse so far
Literature for components:
- Frem2: PMID 15838507
- Vangl2: PMID 27597235
- Celsr1: PMID 27597235
- Wnt11: PMID 12783789
- Grip1: PMID 22510445, 24357607
- ANOS1: PMID 9719154, 10340754
- Six1: PMID 16971658
- Sall1: PMID 16971658, 9425907
- Fras1: PMID 12766769
- Eya1: PMID 16971658, 9361030
- Tgfb1: PMID 14656760
- Pax2: PMID 16971658
References:
- Jadeja S et al. (2005) Identification of a new gene mutated in Fraser syndrome and mouse myelencephalic blebs. Nat Genet. PMID 15838507
- De Tomasi L et al. (2017) Mutations in GREB1L Cause Bilateral Kidney Agenesis in Humans and Mice. Am J Hum Genet. PMID 29100091
- Blake J et al. (2016) Urogenital development in Pallister-Hall syndrome is disrupted in a cell-lineage-specific manner by constitutive expression of GLI3 repressor. Hum Mol Genet. PMID 26604140
- McGregor L et al. (2003) Fraser syndrome and mouse blebbed phenotype caused by mutations in FRAS1/Fras1 encoding a putative extracellular matrix protein. Nat Genet. PMID 12766769
- Brophy PD et al. (2017) A Gene Implicated in Activation of Retinoic Acid Receptor Targets Is a Novel Renal Agenesis Gene in Humans. Genetics. PMID 28739660
- Rasmussen M et al. (2018) Targeted gene sequencing and whole-exome sequencing in autopsied fetuses with prenatally diagnosed kidney anomalies. Clin Genet. PMID 29194579
- Kiyozumi D et al. (2006) Breakdown of the reciprocal stabilization of QBRICK/Frem1, Fras1, and Frem2 at the basement membrane provokes Fraser syndrome-like defects. Proc Natl Acad Sci U S A. PMID 16880404
- Weber S et al. (2006) Prevalence of mutations in renal developmental genes in children with renal hypodysplasia: results of the ESCAPE study. J Am Soc Nephrol. PMID 16971658
- Pitera JE et al. (2008) Fras1, a basement membrane-associated protein mutated in Fraser syndrome, mediates both the initiation of the mammalian kidney and the integrity of renal glomeruli. Hum Mol Genet. PMID 18787044
- Hardelin JP et al. (1999) Anosmin-1 is a regionally restricted component of basement membranes and interstitial matrices during organogenesis: implications for the developmental anomalies of X chromosome-linked Kallmann syndrome. Dev Dyn. PMID 10340754
- Majumdar A et al. (2003) Wnt11 and Ret/Gdnf pathways cooperate in regulating ureteric branching during metanephric kidney development. Development. PMID 12783789
- Batourina E et al. (2001) Vitamin A controls epithelial/mesenchymal interactions through Ret expression. Nat Genet. PMID 11138002
- Abdelhak S et al. (1997) Clustering of mutations responsible for branchio-oto-renal (BOR) syndrome in the eyes absent homologous region (eyaHR) of EYA1. Hum Mol Genet. PMID 9361030
- Gong KQ et al. (2007) A Hox-Eya-Pax complex regulates early kidney developmental gene expression. Mol Cell Biol. PMID 17785448
- Brodbeck S et al. (2004) The transcription factor Six2 activates expression of the Gdnf gene as well as its own promoter. Mech Dev. PMID 15327782
- Mendelsohn C et al. (1999) Stromal cells mediate retinoid-dependent functions essential for renal development. Development. PMID 10021334
- Duke V et al. (1998) Proteinuria, hypertension and chronic renal failure in X-linked Kallmann's syndrome, a defined genetic cause of solitary functioning kidney. Nephrol Dial Transplant. PMID 9719154
- Vrljicak P et al. (2004) Smad expression during kidney development. Am J Physiol Renal Physiol. PMID 14656760
- Kohlhase J et al. (1998) Mutations in the SALL1 putative transcription factor gene cause Townes-Brocks syndrome. Nat Genet. PMID 9425907
- Kuure S et al. (2010) The transcription factors Etv4 and Etv5 mediate formation of the ureteric bud tip domain during kidney development. Development. PMID 20463033
- Pitera JE et al. (2012) Sprouty1 haploinsufficiency prevents renal agenesis in a model of Fraser syndrome. J Am Soc Nephrol. PMID 23064016
- Michos O et al. (2007) Reduction of BMP4 activity by gremlin 1 enables ureteric bud outgrowth and GDNF/WNT11 feedback signalling during kidney branching morphogenesis. Development. PMID 17522159
- Rowan CJ et al. (2018) Hedgehog-GLI signaling inFoxd1-positive stromal cells promotes murine nephrogenesis via TGFβ signaling. Development. PMID 29945868
- Kiyozumi D et al. (2007) Frem3, a member of the 12 CSPG repeats-containing extracellular matrix protein family, is a basement membrane protein with tissue distribution patterns distinct from those of Fras1, Frem2, and QBRICK/Frem1. Matrix Biol. PMID 17462874
- Schanze D et al. (2014) Fraser syndrome due to mutations in GRIP1--clinical phenotype in two families and expansion of the mutation spectrum. Am J Med Genet A. PMID 24357607
- Ruf RG et al. (2004) SIX1 mutations cause branchio-oto-renal syndrome by disruption of EYA1-SIX1-DNA complexes. Proc Natl Acad Sci U S A. PMID 15141091
- Brzóska H� et al. (2016) Planar cell polarity genes Celsr1 and Vangl2 are necessary for kidney growth, differentiation, and rostrocaudal patterning. Kidney Int. PMID 27597235
- Gamer LW et al. (2001) Gdf11 is a negative regulator of chondrogenesis and myogenesis in the developing chick limb. Dev Biol. PMID 11203700
- Cain JE et al. (2009) GLI3 repressor controls nephron number via regulation of Wnt11 and Ret in ureteric tip cells. PLoS One. PMID 19809516
- van der Ven AT et al. (2018) Novel Insights into the Pathogenesis of Monogenic Congenital Anomalies of the Kidney and Urinary Tract. J Am Soc Nephrol. PMID 29079659
- Hu MC et al. . PMID 16396903
- Valerius MT et al. (2002) Hoxa 11 is upstream of Integrin alpha8 expression in the developing kidney. Proc Natl Acad Sci U S A. PMID 12060755
- Sanna-Cherchi S et al. (2017) Exome-wide Association Study Identifies GREB1L Mutations in Congenital Kidney Malformations. Am J Hum Genet. PMID 29100090
- Heidet L et al. (2017) Targeted Exome Sequencing IdentifiesPBX1as Involved in Monogenic Congenital Anomalies of the Kidney and Urinary Tract. J Am Soc Nephrol. PMID 28566479
- Oh SP et al. (2002) Activin type IIA and IIB receptors mediate Gdf11 signaling in axial vertebral patterning. Genes Dev. PMID 12414726
- Linton JM et al. (2007) The ECM protein nephronectin promotes kidney development via integrin alpha8beta1-mediated stimulation of Gdnf expression. Development. PMID 17537792
- Vogel MJ et al. (2012) Mutations in GRIP1 cause Fraser syndrome. J Med Genet. PMID 22510445
- Schönherr E et al. . PMID 9675033
- Lu BC et al. (2009) Etv4 and Etv5 are required downstream of GDNF and Ret for kidney branching morphogenesis. Nat Genet. PMID 19898483